Folate biosynthesis - Blautia parvula
KEGG pathway blar00790
Organism: Blautia parvula (Prokaryotes > Bacteria > Clostridia > Blautia)
The steps and any description are KEGG's general ones. This genome's genes are matched to them by orthology.
Class: Metabolism > Metabolism of cofactors and vitamins

Tetrahydrofolate biosynthesis, GTP => THF (module M00126, partly present)
1) GTP => Formamidopyrimidine nucleoside triphosphate. GTP + H2O <=> Formamidopyrimidine nucleoside triphosphate (R00428, EC 3.5.4.16). Catalysed by GTP cyclohydrolase IA: folE (LC508_13280).
2) Formamidopyrimidine nucleoside triphosphate => 2,5-Diaminopyrimidine nucleoside triphosphate. Formamidopyrimidine nucleoside triphosphate + H2O <=> 2,5-Diaminopyrimidine nucleoside triphosphate + Formate (R05046, EC 3.5.4.16). Catalysed by GTP cyclohydrolase IA: folE.
3) 2,5-Diaminopyrimidine nucleoside triphosphate <=> 2,5-Diamino-6-(5'-triphosphoryl-3',4'-trihydroxy-2'-oxopentyl)-amino-4-oxopyrimidine (R05048, EC 3.5.4.16). Catalysed by GTP cyclohydrolase IA: folE.
4) 2,5-Diamino-6-(5'-triphosphoryl-3',4'-trihydroxy-2'-oxopentyl)-amino-4-oxopyrimidine => 7,8-Dihydroneopterin 3'-triphosphate. 7,8-Dihydroneopterin 3'-triphosphate + H2O <=> 2,5-Diamino-6-(5'-triphosphoryl-3',4'-trihydroxy-2'-oxopentyl)-amino-4-oxopyrimidine (R04639, EC 3.5.4.16). Catalysed by GTP cyclohydrolase IA: folE.
5) 7,8-Dihydroneopterin 3'-triphosphate => Dihydroneopterin phosphate. Reaction R04638. No gene is listed for this step.
6) Dihydroneopterin phosphate => 7,8-Dihydroneopterin. Reaction R04621. No gene is listed for this step.
7) 7,8-Dihydroneopterin => 6-(Hydroxymethyl)-7,8-dihydropterin. 7,8-Dihydroneopterin <=> Glycolaldehyde + 6-(Hydroxymethyl)-7,8-dihydropterin (R03504, EC 4.1.2.25). Catalysed by dihydroneopterin aldolase / 2-amino-4-hydroxy-6-hydroxymethyldihydropteridine diphosphokinase: folK (LC508_13265).
8) 6-(Hydroxymethyl)-7,8-dihydropterin => 6-Hydroxymethyl-7,8-dihydropterin diphosphate. ATP + 6-(Hydroxymethyl)-7,8-dihydropterin <=> AMP + 6-Hydroxymethyl-7,8-dihydropterin diphosphate (R03503, EC 2.7.6.3). Catalysed by dihydroneopterin aldolase / 2-amino-4-hydroxy-6-hydroxymethyldihydropteridine diphosphokinase: folK.
9) From the product of step 7: 6-(Hydroxymethyl)-7,8-dihydropterin => Dihydropteroate. 6-(Hydroxymethyl)-7,8-dihydropterin + 4-Aminobenzoate <=> Dihydropteroate + H2O (R03066, EC 2.5.1.15). Catalysed by dihydropteroate synthase: folP (LC508_13270).
10) From the product of step 8: 6-Hydroxymethyl-7,8-dihydropterin diphosphate => Dihydropteroate. 6-Hydroxymethyl-7,8-dihydropterin diphosphate + 4-Aminobenzoate <=> Diphosphate + Dihydropteroate (R03067, EC 2.5.1.15). Catalysed by dihydropteroate synthase: folP.
11) Dihydropteroate => Dihydrofolate. ATP + Dihydropteroate + L-Glutamate <=> ADP + Orthophosphate + Dihydrofolate (R02237, EC 6.3.2.12, 6.3.2.17). Catalysed by dihydrofolate synthase / folylpolyglutamate synthase: LC508_13285, LC508_14505.
12) Dihydrofolate <=> Tetrahydrofolate. Tetrahydrofolate + NAD+ <=> Dihydrofolate + NADH + H+ (R00936, EC 1.5.1.3). Catalysed by dihydrofolate reductase: LC508_13320. Alternatively: Tetrahydrofolate + NADP+ <=> Dihydrofolate + NADPH + H+ (R00939, EC 1.5.1.3). Catalysed by dihydrofolate reductase: LC508_13320.

Molybdenum cofactor biosynthesis, GTP => molybdenum cofactor (module M00880, partly present)
1) GTP => (8S)-3',8-Cyclo-7,8-dihydroguanosine 5'-triphosphate. GTP + S-Adenosyl-L-methionine + Reduced acceptor <=> (8S)-3',8-Cyclo-7,8-dihydroguanosine 5'-triphosphate + 5'-Deoxyadenosine + L-Methionine + Acceptor (R09394, EC 4.1.99.22). Catalysed by GTP 3',8-cyclase: moaA (LC508_11030).
2) (8S)-3',8-Cyclo-7,8-dihydroguanosine 5'-triphosphate => Precursor Z. (8S)-3',8-Cyclo-7,8-dihydroguanosine 5'-triphosphate + H2O <=> Precursor Z + Diphosphate (R11372, EC 4.6.1.17). Catalysed by cyclic pyranopterin monophosphate synthase: moaC (LC508_27090).
3) Precursor Z => Molybdopterin. Reaction R09395. No gene is listed for this step.
4) Molybdopterin => Adenylated molybdopterin. ATP + Molybdopterin <=> Diphosphate + Adenylated molybdopterin (R09726, EC 2.7.7.75). Catalysed by molybdopterin adenylyltransferase: LC508_27095.
5) Adenylated molybdopterin => Molybdoenzyme molybdenum cofactor. Adenylated molybdopterin + Molybdate <=> Molybdoenzyme molybdenum cofactor + AMP + H2O (R09735, EC 2.10.1.1). Catalysed by molybdopterin molybdotransferase: LC508_01550.

Further reactions
* 4-(beta-D-Ribofuranosyl)aniline 5'-phosphate + 6-Hydroxymethyl-7,8-dihydropterin diphosphate => N-[(7,8-Dihydropterin-6-yl)methyl]-4-(beta-D-ribofuranosyl)aniline 5'-phosphate. 6-Hydroxymethyl-7,8-dihydropterin diphosphate + 4-(beta-D-Ribofuranosyl)aniline 5'-phosphate <=> N-[(7,8-Dihydropterin-6-yl)methyl]-4-(beta-D-ribofuranosyl)aniline 5'-phosphate + Diphosphate (R10339, EC 2.5.1.105). Catalysed by 7,8-dihydropterin-6-yl-methyl-4-(beta-D-ribofuranosyl)aminobenzene 5'-phosphate synthase: LC508_07875, LC508_11645.
* Dihydrofolate <=> Folate. Dihydrofolate + NAD+ <=> Folate + NADH + H+ (R02235, EC 1.5.1.3). Catalysed by dihydrofolate reductase: LC508_13320.
* Folate => Tetrahydrofolate. Tetrahydrofolate + 2 NAD+ <=> Folate + 2 NADH + 2 H+ (R00937, EC 1.5.1.3). Catalysed by dihydrofolate reductase: LC508_13320.
* Tetrahydrofolate <=> THF-L-glutamate. ATP + Tetrahydrofolate + L-Glutamate <=> ADP + Orthophosphate + THF-L-glutamate (R00942, EC 6.3.2.17). Catalysed by dihydrofolate synthase / folylpolyglutamate synthase: LC508_13285, LC508_14505.
* Folate => Tetrahydrofolate. Tetrahydrofolate + 2 NADP+ <=> Folate + 2 NADPH + 2 H+ (R00940, EC 1.5.1.3). Catalysed by dihydrofolate reductase: LC508_13320.
* Dihydrofolate <=> Folate. Dihydrofolate + NADP+ <=> Folate + NADPH + H+ (R02236, EC 1.5.1.3). Catalysed by dihydrofolate reductase: LC508_13320.
* 7,8-Dihydrobiopterin => Tetrahydrobiopterin. Tetrahydrobiopterin + NADP+ <=> 7,8-Dihydrobiopterin + NADPH + H+ (R11765, EC 1.5.1.3). Catalysed by dihydrofolate reductase: LC508_13320.
* Chorismate => 4-Amino-4-deoxychorismate. Chorismate + L-Glutamine <=> 4-Amino-4-deoxychorismate + L-Glutamate (R01716, EC 2.6.1.85). Catalysed by para-aminobenzoate synthetase component II: LC508_01795; para-aminobenzoate synthetase component I: pabB (LC508_01790).
* 4-Amino-4-deoxychorismate => 4-Aminobenzoate. 4-Amino-4-deoxychorismate <=> 4-Aminobenzoate + Pyruvate (R05553, EC 4.1.3.38). Catalysed by 4-amino-4-deoxychorismate lyase: LC508_01785.
* THF-polyglutamate <=> THF-polyglutamate. ATP + THF-polyglutamate(n) + L-Glutamate <=> ADP + Orthophosphate + THF-polyglutamate(n+1) (R04241, EC 6.3.2.17). Catalysed by dihydrofolate synthase / folylpolyglutamate synthase: LC508_13285, LC508_14505.
